Cell wall organisation > lignin > monolignol conjugation and polymerization > lignin peroxidase
Brachypodium distachyon, MapMan bin assignment (PLAZA 5.0)

Identifier: 21.6.2.3
Parent bin: Cell wall organisation > lignin > monolignol conjugation and polymerization

Genes assigned to this bin (6):
- LOC100844871 (peroxidase 72)
- LOC100823836 (peroxidase 72)
- LOC100823251 (peroxidase 72)
- LOC100841122 (peroxidase 9)
- LOC100843553 (peroxidase 72)
- LOC100846597 (peroxidase 72)
